Energy Metabolism in Chloroherpeton thalassium ATCC 35110
Subsystem of EMBL GEMs Chloroherpeton thalassium ATCC 35110, a genome-scale metabolic model of Chloroherpeton thalassium ATCC 35110. It holds 8 reactions and 8 genes.
The model file names no subsystems; reactions are grouped by the subsystem or pathway that their identifiers have in BiGG, VMH, KEGG or MetaCyc, so a group may be only a fragment of its pathway.

reaction | equation | compartment | EC | gene rule | PMID
FERIRDe: Quinon:iron(III) oxidoreductase | 2 Fe3+ [extracellular space] + Ubiquinol [cytosol] => 2 Fe2+ [extracellular space] + 2 H+ [extracellular space] + Ubiquinone [cytosol] | several | - | - | -
NADFADOR: NAD:FAD oxidoreductase | FADH2 + 2 NAD+ + Ferredoxin (reduced form 4:2) <=> FAD + 2 NADH + Ferredoxin (oxidized form 4:2) | cytosol | - | WP_012498686.1 and WP_012498687.1 | -
NADHDH: NADH dehydrogenase | 3 H+ [cytosol] + NADH [cytosol] + Ubiquinone [cytosol] => NAD+ [cytosol] + 2 H+ [extracellular space] + Ubiquinol [cytosol] | several | - | WP_012500544.1 | -
CYOO2pp: Cytochrome-c oxidase (2 protons translocated) periplasm | 4 H+ [cytosol] + 0.5 O2 [cytosol] + 2 Ferrocytochrome C [cytosol] => H2O [cytosol] + 2 H+ [periplasm] + 2 Ferricytochrome c [cytosol] | several | 1.9.3.1 | - | -
CYTBCYTC: Cytochrome b Cytochrome c electron transfer | Ferrocytochrome c C42H53FeN8O6S2 + Ferricytochrome c <=> Ferricytochrome b + Ferrocytochrome C | cytosol | - | WP_012500158.1 | -
CYTBMQOR2pp: Cytochrome b Menaquinone oxidoreductase | Menaquinol 8 [cytosol] + 2 Ferricytochrome b [cytosol] => Menaquinone 8 [cytosol] + 2 H+ [periplasm] + 2 Ferrocytochrome c C42H53FeN8O6S2 [cytosol] | several | - | - | -
FADMQOR: Menaquinone:FAD oxidoreductase | FADH2 + Menaquinone 8 => FAD + Menaquinol 8 | cytosol | - | WP_012498685.1 and WP_012498686.1 and WP_012498687.1 | -
HYD2: Hydrogenase (menaquinone8: 2 protons) | 2 H+ [cytosol] + H2 [cytosol] + Menaquinone 8 [cytosol] => Menaquinol 8 [cytosol] + 2 H+ [extracellular space] | several | - | WP_012501192.1 and WP_012501193.1 and WP_012501194.1 | -